A KEGG organism pathway
Organism: Mycobacterium novum (Prokaryotes > Bacteria > Actinomycetota > Mycobacterium)
Projected from a reference pathway through KEGG orthologs, so not all of it need apply to this organism.
Only part of this genome's gene assignments is listed here.

Reaction sequence 1 (genes listed for only part of it)
(1) Pyruvate => (R)-2-Methylmalate. Reaction R07399.
(2) (R)-2-Methylmalate <=> 2-Methylmaleate. (R)-2-Methylmalate <=> 2-Methylmaleate + H2O (R03896, EC 4.2.1.35). Catalysed by 3-isopropylmalate/(R)-2-methylmalate dehydratase large subunit: leuC (MNVM_33590); 3-isopropylmalate/(R)-2-methylmalate dehydratase small subunit: leuD (MNVM_33600).
(3) 2-Methylmaleate <=> D-erythro-3-Methylmalate. 2-Methylmaleate + H2O <=> D-erythro-3-Methylmalate (R03898, EC 4.2.1.35). Catalysed by 3-isopropylmalate/(R)-2-methylmalate dehydratase large subunit: leuC; 3-isopropylmalate/(R)-2-methylmalate dehydratase small subunit: leuD.
(4) D-erythro-3-Methylmalate <=> 2-Oxobutanoate. 2-Oxobutanoate + CO2 + NADH + H+ <=> D-erythro-3-Methylmalate + NAD+ (R00994, EC 1.1.1.85). Catalysed by 3-isopropylmalate dehydrogenase: leuB (MNVM_33320).

Further reactions
- Pyruvate => (S)-2-Acetolactate. (S)-2-Acetolactate + CO2 <=> 2 Pyruvate (R00226, EC 2.2.1.6). Catalysed by acetolactate synthase I/II/III large subunit: ilvB_1 (MNVM_02590), MNVM_10820, ilvB_2 (MNVM_33270); acetolactate synthase I/III small subunit: ilvH (MNVM_33280).
- Itaconate <=> Itaconyl-CoA. ATP + Itaconate + CoA <=> ADP + Orthophosphate + Itaconyl-CoA (R02404, EC 6.2.1.5). Catalysed by succinyl-CoA synthetase alpha subunit: sucD (MNVM_09430); succinyl-CoA synthetase beta subunit: sucC (MNVM_09440).
- Itaconyl-CoA <=> Itaconate. Succinyl-CoA + Itaconate <=> Succinate + Itaconyl-CoA (R02407, EC 2.8.3.-). Catalysed by itaconate CoA-transferase: MNVM_10800.
- (S)-2-Methylmalate <=> (3S)-Citramalyl-CoA. Succinyl-CoA + (S)-2-Methylmalate <=> Succinate + (3S)-Citramalyl-CoA (R03154, EC 2.8.3.22). Catalysed by itaconate CoA-transferase: MNVM_10800.

This pathway is C5-Branched dibasic acid metabolism - Mycobacterium novum.
KEGG pathway mnm00660
Class: Metabolism > Carbohydrate metabolism
